Hydrogen sulfide biosynthesis in Solitalea canadensis DSM 3403

Class: Sulfur metabolism. Proteins placed by automatic annotation (unreviewed entries).

Sub-pathway: sulfite from sulfate
Step 2 of 3: adenylyl-sulfate kinase (EC 2.7.1.25). Genes: Solca_2668 (H8KRR4)
  adenosine 5'-phosphosulfate + ATP = 3'-phosphoadenylyl sulfate + ADP + H(+) [RHEA:24152]
